Pathway: Protein export - Actinomyces israelii
KEGG pathway air03060
Organism: Actinomyces israelii (Prokaryotes > Bacteria > Actinomycetota > Actinomyces)
The steps and any description are KEGG's general ones. This genome's genes are matched to them by orthology.
Class: Genetic Information Processing > Folding, sorting and degradation

[Genes]
  secY (NCTC12972_01418): preprotein translocase subunit SecY [K03076]
  secE (NCTC12972_01500): Preprotein translocase subunit secE [K03073]
  NCTC12972_00876: preprotein translocase subunit SecG [K03075]
  secDF (NCTC12972_00764): preprotein translocase subunit SecD [K03072]
  secF (NCTC12972_00765): preprotein translocase subunit SecF [K03074]
  NCTC12972_00763: preprotein translocase subunit YajC [K03210]
  misCA (NCTC12972_01915): Stage III sporulation protein J [K03217]
  secA (NCTC12972_00231): preprotein translocase subunit SecA [K03070; EC 7.4.2.8]
  ffh (NCTC12972_01192): Fifty-four homolog [K03106; EC 3.6.5.4]
  ftsY (NCTC12972_01193): Cell division protein FtsY homolog [K03110]
  tatA (NCTC12972_00834): Sec-independent protein translocase protein TatA [K03116]
  tatC2 (NCTC12972_00835): Sec-independent protein translocase protein TatCy [K03118]
  sipT (NCTC12972_01175): Signal peptidase I T [K03100; EC 3.4.21.89]
  lspA (NCTC12972_00619): Lipoprotein signal peptidase [K03101; EC 3.4.23.36]
  sipW (NCTC12972_01414): Signal peptidase I W [K13280; EC 3.4.21.89]
